MapMan bin: External stimuli response > salinity > SOS (Salt Overly Sensitive) signalling pathway > sodium:proton antiporter (SOS1)
Species: Lactuca sativa
Database: MapMan bin assignment (PLAZA 5.0)
Identifier: 26.6.1.2
Parent bin: External stimuli response > salinity > SOS (Salt Overly Sensitive) signalling pathway

Genes assigned to this bin (2):
- Lsat_1_v5_gn_6_55260
- Lsat_1_v5_gn_5_35481
